Campylobacter jejuni NCTC11351
==============================

Carbohydrate-active enzymes of this genome, by CAZy family (locus or protein name [GenBank protein]).
Taxonomy ID: 197
Lineage: cellular organisms; Bacteria; Pseudomonadati; Campylobacterota; Epsilonproteobacteria; Campylobacterales; Campylobacteraceae; Campylobacter
Glycoside Hydrolases (GH) in 4 proteins; GlycosylTransferases (GT) in 31 proteins; Carbohydrate Esterases (CE) in 1 proteins; Carbohydrate-Binding Modules (CBM) in 1 proteins

GH23
  ERS445056_00823 (SlT) [CKG80506.1]
GH23+CBM50
  ERS445056_00630 (MltD) [CKG74983.1]
GH24
  ERS445056_01056 (fragment) [CKG86980.1]
GHnc
  ERS445056_01653 [CKH03973.1]
GT2
  ERS445056_01247 (fragment) [CKG92174.1]
  ERS445056_01548 (Hyad_4) [CKH01004.1]
  ERS445056_01257 (WaaV) [CKG92463.1]
  ERS445056_01547 (Hyad_3) [CKH00976.1]
  ERS445056_01248 (fragment) [CKG92203.1]
  ERS445056_01237 (PglI) [CKG91835.1]
  ERS445056_01249 (KfoC) (fragment) [CKG92228.1]
  ERS445056_01245 (Hyad_2) [CKG92100.1]
GT2+GT2
  ERS445056_01244 (Hyad_1) [CKG92067.1]
GT4
  ERS445056_01234 (PglA) [CKG91743.1]
  ERS445056_01236 (PglJ) [CKG91812.1]
  ERS445056_01238 (PglH) [CKG91867.1]
GT8
  ERS445056_01549 (GspA) [CKH01028.1]
GT9
  ERS445056_01242 (WaaC) [CKG92000.1]
  ERS445056_01258 (WaaF) [CKG92493.1]
GT19
  ERS445056_00282 (LpxB) [CKG63812.1]
GT25
  ERS445056_01259 [CKG92537.1]
GT28
  ERS445056_01144 (MurG) [CKG89192.1]
GT30
  ERS445056_00689 (KdtA) [CKG76844.1]
GT42
  ERS445056_01564 [CKH01460.1]
  ERS445056_01250 [CKG92251.1]
GT51
  ERS445056_00497 (PbpA) [CKG70773.1]
GT66
  ERS445056_01235 (PglB) [CKG91784.1]
GT82
  ERS445056_01254 (fragment) [CKG92373.1]
  ERS445056_01246 [CKG92128.1]
  ERS445056_01253 (fragment) [CKG92352.1]
GT107+GT107
  ERS445056_01530 [CKH00378.1]
GT119
  ERS445056_01391 (MrdB) [CKG96487.1]
  ERS445056_01143 (FtsW) [CKG89167.1]
GTnc
  ERS445056_01424 [CKG97347.1]
  ERS445056_01551 [CKH01067.1]
CE11
  ERS445056_00137 (LpxC) [CKG59119.1]